Organism: Camponotus floridanus. Proteins placed by automatic annotation (unreviewed entries).

Sub-pathway: (S)-lactate from pyruvate
Step 1 of 1: L-lactate dehydrogenase (EC 1.1.1.27). Genes: EAG_12307 (E2AWN0), EAG_12308 (E2AWN1)
  (S)-lactate + NAD(+) = pyruvate + NADH + H(+) [RHEA:23444]

Pathway: pyruvate fermentation to lactate (fermentation) in Camponotus floridanus.
